Histidine metabolism in Propionibacterium acidifaciens F0233
Subsystem of AGORA2 Propionibacterium acidifaciens F0233, a genome-scale metabolic model of Propionibacterium acidifaciens F0233, version 2.01. It holds 10 reactions and 10 genes.
Reactions are grouped by the subsystem they have in other AGORA2 strains.

reaction | equation | compartment | EC | gene rule | PMID
ATPPRT: ATP phosphoribosyltransferase | ATP + 5-Phospho-alpha-D-ribose 1-diphosphate => Diphosphate + 1-(5-Phosphoribosyl)-ATP | cytoplasm | 2.4.2.17 | HMPREF0682_RS00390 | -
PRATPP: phosphoribosyl-ATP pyrophosphatase | H2O + 1-(5-Phosphoribosyl)-ATP => H+ + Diphosphate + 1-(5-Phosphoribosyl)-AMP | cytoplasm | 3.6.1.31 | HMPREF0682_RS03355 and HMPREF0682_RS00385 | -
PRAMPC: phosphoribosyl-AMP cyclohydrolase | H2O + 1-(5-Phosphoribosyl)-AMP => 1-(5-Phosphoribosyl)-5-[(5-phosphoribosylamino)methylideneamino]imidazole-4-carboxamide | cytoplasm | 3.5.4.19 | HMPREF0682_RS03355 and HMPREF0682_RS00385 | -
PRMICI: 1-(5-phosphoribosyl)-5-[(5-phosphoribosylamino)methylideneamino)imidazole-4-carboxamide isomerase | 1-(5-Phosphoribosyl)-5-[(5-phosphoribosylamino)methylideneamino]imidazole-4-carboxamide <=> 5-[(5-phospho-1-deoxyribulos-1-ylamino)methylideneamino]-1-(5-phosphoribosyl)imidazole-4-carboxamide | cytoplasm | 5.3.1.16 | HMPREF0682_RS03480 | -
IG3PS: Imidazole-glycerol-3-phosphate synthase | L-glutamine + 5-[(5-phospho-1-deoxyribulos-1-ylamino)methylideneamino]-1-(5-phosphoribosyl)imidazole-4-carboxamide => 5-Amino-1-(5-Phospho-D-ribosyl)imidazole-4-carboxamide + D-erythro-1-(Imidazol-4-yl)glycerol 3-phosphate + L-glutamate + H+ | cytoplasm | 2.4.2.- | HMPREF0682_RS09070 and HMPREF0682_RS14050 | -
HSTPTr: Histidinol-phosphate aminotransferase (EC 2.6.1.9) | 2-Oxoglutarate + L-Histidinol phosphate <=> L-glutamate + 3-(Imidazol-4-yl)-2-oxopropyl phosphate | cytoplasm | 2.6.1.9 | HMPREF0682_RS03465 and unknown gene | -
HISTP: histidinol-phosphatase | H2O + L-Histidinol phosphate => L-Histidinol + phosphate | cytoplasm | 3.1.3.15 | HMPREF0682_RS06430 | -
HISTDOX: L-histidinol:NAD+ oxidoreductase | L-Histidinol + NAD+ <=> H+ + L-Histidinal + NADH | cytoplasm | - | HMPREF0682_RS03460 | -
HISTLOX: L-histidinal:NAD+ oxidoreductase | H2O + L-Histidinal + NAD+ => 2 H+ + L-histidine + NADH | cytoplasm | - | HMPREF0682_RS03460 | -
INHINDH: iad[c] amidohydrolase | H2O + Indole-3-acetamide => indole-3-acetate + Ammonium | cytoplasm | 3.5.1.4 | HMPREF0682_RS08790 | -

Genes: HMPREF0682_RS00390, HMPREF0682_RS03460, HMPREF0682_RS06430, HMPREF0682_RS03465, HMPREF0682_RS09070, HMPREF0682_RS14050, HMPREF0682_RS08790, HMPREF0682_RS03355, HMPREF0682_RS00385, HMPREF0682_RS03480